RNA processing > pre-mRNA splicing > U2-type-intron-specific major spliceosome > U2 small nuclear ribonucleoprotein particle (snRNP) > splicing factor 3B complex > component SF3B6
Setaria viridis, MapMan bin assignment (PLAZA 5.0)

Identifier: 16.2.1.2.4.6
Parent bin: RNA processing > pre-mRNA splicing > U2-type-intron-specific major spliceosome > U2 small nuclear ribonucleoprotein particle (snRNP) > splicing factor 3B complex

Genes assigned to this bin (1):
- LOC117838243 (splicing factor 3B subunit 6-like protein)
